A KEGG organism pathway
Organism: Adlercreutzia equolifaciens (Prokaryotes > Bacteria > Actinomycetota > Adlercreutzia)
Derived from the reference map by orthology, which does not show that the pathway is active here.

[Reaction sequence 1 (genes listed for only part of it)]
1. D-Glyceraldehyde 3-phosphate + Pyruvate <=> 1-Deoxy-D-xylulose 5-phosphate. Pyruvate + D-Glyceraldehyde 3-phosphate <=> 1-Deoxy-D-xylulose 5-phosphate + CO2 (R05636, EC 2.2.1.7). Catalysed by 1-deoxy-D-xylulose-5-phosphate synthase: AEQU_0612.
2. 1-Deoxy-D-xylulose 5-phosphate => 2-C-Methyl-D-erythritol 4-phosphate. 2-C-Methyl-D-erythritol 4-phosphate + NADP+ <=> 1-Deoxy-D-xylulose 5-phosphate + NADPH + H+ (R05688, EC 1.1.1.267). Catalysed by 1-deoxy-D-xylulose-5-phosphate reductoisomerase: AEQU_0155.
3. 2-C-Methyl-D-erythritol 4-phosphate => 4-(Cytidine 5'-diphospho)-2-C-methyl-D-erythritol. 2-C-Methyl-D-erythritol 4-phosphate + CTP <=> 4-(Cytidine 5'-diphospho)-2-C-methyl-D-erythritol + Diphosphate (R05633, EC 2.7.7.60). Catalysed by 2-C-methyl-D-erythritol 4-phosphate cytidylyltransferase: AEQU_0270.
4. 4-(Cytidine 5'-diphospho)-2-C-methyl-D-erythritol => 2-Phospho-4-(cytidine 5'-diphospho)-2-C-methyl-D-erythritol. 4-(Cytidine 5'-diphospho)-2-C-methyl-D-erythritol + ATP <=> 2-Phospho-4-(cytidine 5'-diphospho)-2-C-methyl-D-erythritol + ADP (R05634, EC 2.7.1.148). Catalysed by 4-diphosphocytidyl-2-C-methyl-D-erythritol kinase: AEQU_2018.
5. 2-Phospho-4-(cytidine 5'-diphospho)-2-C-methyl-D-erythritol => 2-C-Methyl-D-erythritol 2,4-cyclodiphosphate. 2-Phospho-4-(cytidine 5'-diphospho)-2-C-methyl-D-erythritol <=> 2-C-Methyl-D-erythritol 2,4-cyclodiphosphate + CMP (R05637, EC 4.6.1.12). Catalysed by 2-C-methyl-D-erythritol 2,4-cyclodiphosphate synthase: AEQU_0271.
6. 2-C-Methyl-D-erythritol 2,4-cyclodiphosphate => 1-Hydroxy-2-methyl-2-butenyl 4-diphosphate. 2-C-Methyl-D-erythritol 2,4-cyclodiphosphate + 2 Reduced ferredoxin <=> 1-Hydroxy-2-methyl-2-butenyl 4-diphosphate + H2O + 2 Oxidized ferredoxin (R08689, EC 1.17.7.1). Catalysed by (E)-4-hydroxy-3-methylbut-2-enyl-diphosphate synthase: AEQU_0158. Alternatively: 1-Hydroxy-2-methyl-2-butenyl 4-diphosphate + H2O + Oxidized flavodoxin <=> 2-C-Methyl-D-erythritol 2,4-cyclodiphosphate + Reduced flavodoxin (R10859, EC 1.17.7.3). Catalysed by (E)-4-hydroxy-3-methylbut-2-enyl-diphosphate synthase: AEQU_0158.
7. 1-Hydroxy-2-methyl-2-butenyl 4-diphosphate => Isopentenyl diphosphate. 1-Hydroxy-2-methyl-2-butenyl 4-diphosphate + 2 Reduced ferredoxin + 2 H+ <=> Isopentenyl diphosphate + 2 Oxidized ferredoxin + H2O (R05884, EC 1.17.7.4). Catalysed by 4-hydroxy-3-methylbut-2-en-1-yl diphosphate reductase: AEQU_0818.
8. Isopentenyl diphosphate <=> Dimethylallyl diphosphate. Reaction R01123. No gene is listed for this step.

[Reaction sequence 2]
1. Dimethylallyl diphosphate + Isopentenyl diphosphate => Geranyl diphosphate. Dimethylallyl diphosphate + Isopentenyl diphosphate <=> Diphosphate + Geranyl diphosphate (R01658, EC 2.5.1.1). Catalysed by geranylgeranyl diphosphate synthase, type I: AEQU_1789.
2. Geranyl diphosphate + Isopentenyl diphosphate => trans,trans-Farnesyl diphosphate. Geranyl diphosphate + Isopentenyl diphosphate <=> Diphosphate + trans,trans-Farnesyl diphosphate (R02003, EC 2.5.1.10). Catalysed by geranylgeranyl diphosphate synthase, type I: AEQU_1789.
3. trans,trans-Farnesyl diphosphate + Isopentenyl diphosphate => Geranylgeranyl diphosphate. trans,trans-Farnesyl diphosphate + Isopentenyl diphosphate <=> Diphosphate + Geranylgeranyl diphosphate (R02061, EC 2.5.1.29). Catalysed by geranylgeranyl diphosphate synthase, type I: AEQU_1789.

[Further reactions]
* 1-Hydroxy-2-methyl-2-butenyl 4-diphosphate => Dimethylallyl diphosphate. Dimethylallyl diphosphate + 2 Oxidized ferredoxin + H2O <=> 1-Hydroxy-2-methyl-2-butenyl 4-diphosphate + 2 Reduced ferredoxin + 2 H+ (R08210, EC 1.17.7.4). Catalysed by 4-hydroxy-3-methylbut-2-en-1-yl diphosphate reductase: AEQU_0818.
* trans,trans-Farnesyl diphosphate => di-trans,poly-cis-Undecaprenyl diphosphate. trans,trans-Farnesyl diphosphate + 8 Isopentenyl diphosphate <=> di-trans,poly-cis-Undecaprenyl diphosphate + 8 Diphosphate (R06447, EC 2.5.1.31). Catalysed by undecaprenyl diphosphate synthase: AEQU_0153.

This pathway is Terpenoid backbone biosynthesis - Adlercreutzia equolifaciens.
KEGG pathway aeq00900
Class: Metabolism > Metabolism of terpenoids and polyketides
